# Vitamin B6 metabolism - Myxococcus stipitatus
KEGG pathway msd00750
Organism: Myxococcus stipitatus (Prokaryotes > Bacteria > Myxococcota > Myxococcus)
Derived from the reference map by orthology, which does not show that the pathway is active here.
Only part of this genome's gene assignments is listed here.
Class: Metabolism > Metabolism of cofactors and vitamins

Reactions:
* 2-Oxo-3-hydroxy-4-phosphobutanoate <=> O-Phospho-4-hydroxy-L-threonine. O-Phospho-4-hydroxy-L-threonine + 2-Oxoglutarate <=> 2-Oxo-3-hydroxy-4-phosphobutanoate + L-Glutamate (R05085, EC 2.6.1.52). Catalysed by phosphoserine aminotransferase: MYSTI_05439.
